# Carbon fixation pathways in prokaryotes - Altererythrobacter rubellus
KEGG pathway arue00720
Organism: Altererythrobacter rubellus (Prokaryotes > Bacteria > Alphaproteobacteria > Altererythrobacter)
Derived from the reference map by orthology, which does not show that the pathway is active here.
Only part of this genome's gene assignments is listed here.
Class: Metabolism > Energy metabolism

## Reductive citrate cycle (Arnon-Buchanan cycle) (module M00173, partly present)
1. Acetyl-CoA => Pyruvate. 2 Reduced ferredoxin + Acetyl-CoA + CO2 + 2 H+ <=> 2 Oxidized ferredoxin + Pyruvate + CoA (R01196, EC 1.2.7.11). Catalysed by 2-oxoglutarate/2-oxoacid ferredoxin oxidoreductase subunit alpha: QQX03_06985; 2-oxoglutarate/2-oxoacid ferredoxin oxidoreductase subunit beta: QQX03_06990.
2. Pyruvate => Phosphoenolpyruvate. ATP + Pyruvate + Orthophosphate <=> AMP + Phosphoenolpyruvate + Diphosphate (R00206, EC 2.7.9.1). Catalysed by pyruvate, orthophosphate dikinase: ppdK (QQX03_08045).
3. Phosphoenolpyruvate => Oxaloacetate. Orthophosphate + Oxaloacetate <=> H2O + Phosphoenolpyruvate + CO2 (R00345, EC 4.1.1.31). Catalysed by phosphoenolpyruvate carboxylase: QQX03_10695.
4. Oxaloacetate => (S)-Malate. (S)-Malate + NAD+ <=> Oxaloacetate + NADH + H+ (R00342, EC 1.1.1.37). Catalysed by malate dehydrogenase: mdh (QQX03_05730).
5. (S)-Malate <=> Fumarate. (S)-Malate <=> Fumarate + H2O (R01082, EC 4.2.1.2). Catalysed by fumarate hydratase, class I: QQX03_01745.
6. Fumarate <=> Succinate. Quinone + Succinate <=> Hydroquinone + Fumarate (R02164, EC 1.3.5.1). Catalysed by succinate dehydrogenase flavoprotein subunit: sdhA (QQX03_06905); succinate dehydrogenase cytochrome b subunit: sdhC (QQX03_06895); succinate dehydrogenase membrane anchor subunit: sdhD (QQX03_06900).
7. Succinate => Succinyl-CoA. ATP + Succinate + CoA <=> ADP + Orthophosphate + Succinyl-CoA (R00405, EC 6.2.1.5). Catalysed by succinyl-CoA synthetase alpha subunit: sucD (QQX03_05720); succinyl-CoA synthetase beta subunit: sucC (QQX03_02385).
8. Succinyl-CoA => 2-Oxoglutarate. 2 Reduced ferredoxin + Succinyl-CoA + CO2 + 2 H+ <=> 2 Oxidized ferredoxin + 2-Oxoglutarate + CoA (R01197, EC 1.2.7.11, 1.2.7.3). Catalysed by 2-oxoglutarate/2-oxoacid ferredoxin oxidoreductase subunit alpha: QQX03_06985; 2-oxoglutarate/2-oxoacid ferredoxin oxidoreductase subunit beta: QQX03_06990.
9. 2-Oxoglutarate => Isocitrate. Reaction R00267.
10. Isocitrate => cis-Aconitate. Isocitrate <=> cis-Aconitate + H2O (R01900, EC 4.2.1.3). Catalysed by aconitate hydratase A / 2-methylisocitrate dehydratase: acnA (QQX03_11365).
11. cis-Aconitate => Citrate. Citrate <=> cis-Aconitate + H2O (R01325, EC 4.2.1.3). Catalysed by aconitate hydratase A / 2-methylisocitrate dehydratase: acnA.
12. Citrate => (3S)-Citryl-CoA. Reaction R01322.
13. (3S)-Citryl-CoA => Oxaloacetate + Acetyl-CoA. Reaction R00354.

## Further reactions
- Acetyl-CoA => Malonyl-CoA. ATP + Acetyl-CoA + HCO3- <=> ADP + Orthophosphate + Malonyl-CoA (R00742, EC 6.4.1.2). Catalysed by acetyl-CoA carboxylase, biotin carboxylase subunit: accC (QQX03_06710); acetyl-CoA carboxylase carboxyl transferase subunit alpha: QQX03_08810; acetyl-CoA carboxylase carboxyl transferase subunit beta: accD (QQX03_09215); acetyl-CoA carboxylase biotin carboxyl carrier protein: accB (QQX03_06715).
- (S)-Methylmalonyl-CoA => (R)-Methylmalonyl-CoA. (R)-Methylmalonyl-CoA <=> (S)-Methylmalonyl-CoA (R02765, EC 5.1.99.1). Catalysed by methylmalonyl-CoA/ethylmalonyl-CoA epimerase: mce (QQX03_08870).
- (R)-Methylmalonyl-CoA <=> Succinyl-CoA (R00833, EC 5.4.99.2). Catalysed by methylmalonyl-CoA mutase: scpA (QQX03_08860).
- Acetoacetyl-CoA => Acetyl-CoA. 2 Acetyl-CoA <=> CoA + Acetoacetyl-CoA (R00238, EC 2.3.1.9). Catalysed by acetyl-CoA C-acetyltransferase: QQX03_01000, QQX03_01050, QQX03_04675, QQX03_04680, QQX03_07240, QQX03_10295.
- 10-Formyltetrahydrofolate => 5,10-Methenyltetrahydrofolate. 5,10-Methenyltetrahydrofolate + H2O <=> 10-Formyltetrahydrofolate + H+ (R01655, EC 3.5.4.9). Catalysed by methylenetetrahydrofolate dehydrogenase (NADP+) / methenyltetrahydrofolate cyclohydrolase: folD (QQX03_00685).
- 5,10-Methenyltetrahydrofolate => 5,10-Methylenetetrahydrofolate. 5,10-Methylenetetrahydrofolate + NADP+ <=> 5,10-Methenyltetrahydrofolate + NADPH (R01220, EC 1.5.1.5). Catalysed by methylenetetrahydrofolate dehydrogenase (NADP+) / methenyltetrahydrofolate cyclohydrolase: folD.
- 5,10-Methylenetetrahydrofolate => 5-Methyltetrahydrofolate. 5-Methyltetrahydrofolate + NAD+ <=> 5,10-Methylenetetrahydrofolate + NADH + H+ (R07168, EC 1.5.1.54). Catalysed by methylenetetrahydrofolate reductase (NADH): metF (QQX03_00515).
- Acetate => Acetyl-CoA. ATP + Acetate + CoA <=> AMP + Diphosphate + Acetyl-CoA (R00235, EC 6.2.1.1). Catalysed by acetyl-CoA synthetase: acs (QQX03_04710).
